Organism: Elaeis guineensis
Source: MapMan bin assignment (PLAZA 5.0)

Genes assigned to this bin (1):
- p5.00_sc00423_p0011

MapMan bin: Protein biosynthesis > ribosome biogenesis > small ribosomal subunit (SSU) > SSU processome > pre-40S ribosomal subunit nuclear assembly > UtpA module > assembly factor (UTP4/PCN)
Identifier: 17.1.3.2.1.2.1
Parent bin: Protein biosynthesis > ribosome biogenesis > small ribosomal subunit (SSU) > SSU processome > pre-40S ribosomal subunit nuclear assembly > UtpA module
